A KEGG organism pathway
Organism: Tomitella fengzijianii (Prokaryotes > Bacteria > Actinomycetota > Tomitella)
Derived from the reference map by orthology, which does not show that the pathway is active here.

Reaction sequence 1
1) Acetyl-CoA <=> Acetyl phosphate. Acetyl-CoA + Orthophosphate <=> CoA + Acetyl phosphate (R00230, EC 2.3.1.8). Catalysed by phosphate acetyltransferase: FO059_15020.
2) Acetyl phosphate <=> Acetate. ATP + Acetate <=> ADP + Acetyl phosphate (R00315, EC 2.7.2.1). Catalysed by acetate kinase: FO059_15015.

Further reactions
(S)-Methylmalonyl-CoA => (R)-Methylmalonyl-CoA. (R)-Methylmalonyl-CoA <=> (S)-Methylmalonyl-CoA (R02765, EC 5.1.99.1). Catalysed by methylmalonyl-CoA/ethylmalonyl-CoA epimerase: mce (FO059_11130).
(R)-Methylmalonyl-CoA <=> Succinyl-CoA (R00833, EC 5.4.99.2). Catalysed by methylmalonyl-CoA mutase: scpA (FO059_08795), mutA (FO059_08800).
Succinate <=> Fumarate. Quinone + Succinate <=> Hydroquinone + Fumarate (R02164, EC 1.3.5.1). Catalysed by succinate dehydrogenase flavoprotein subunit: FO059_04570; succinate dehydrogenase iron-sulfur subunit: FO059_04565; succinate dehydrogenase cytochrome b subunit: sdhC (FO059_04580); succinate dehydrogenase membrane anchor subunit: FO059_04575.
Fumarate <=> (S)-Malate. (S)-Malate <=> Fumarate + H2O (R01082, EC 4.2.1.2). Catalysed by fumarate hydratase, class I: FO059_07520; fumarate hydratase, class II: FO059_07135.
3-Methylfumaryl-CoA => (3S)-Citramalyl-CoA. 3-Methylfumaryl-CoA + H2O <=> (3S)-Citramalyl-CoA (R09282, EC 4.2.1.153). Catalysed by 3-methylfumaryl-CoA hydratase: FO059_14035.
Acetoacetyl-CoA => Acetyl-CoA. 2 Acetyl-CoA <=> CoA + Acetoacetyl-CoA (R00238, EC 2.3.1.9). Catalysed by acetyl-CoA C-acetyltransferase: FO059_00675, FO059_04955, FO059_05900, FO059_06835, FO059_09515, FO059_11125, FO059_15645.
Pyruvate => Oxaloacetate. ATP + Pyruvate + HCO3- <=> ADP + Orthophosphate + Oxaloacetate (R00344, EC 6.4.1.1). Catalysed by pyruvate carboxylase: FO059_00290, FO059_10810.
Succinate => Succinyl-CoA. ATP + Succinate + CoA <=> ADP + Orthophosphate + Succinyl-CoA (R00405, EC 6.2.1.5). Catalysed by succinyl-CoA synthetase alpha subunit: sucD (FO059_06345); succinyl-CoA synthetase beta subunit: sucC (FO059_06340).
2-Oxoglutarate => Isocitrate. Isocitrate + NADP+ <=> 2-Oxoglutarate + CO2 + NADPH + H+ (R00267, EC 1.1.1.42). Catalysed by isocitrate dehydrogenase: FO059_04480.
Isocitrate => cis-Aconitate. Isocitrate <=> cis-Aconitate + H2O (R01900, EC 4.2.1.3). Catalysed by aconitate hydratase A / 2-methylisocitrate dehydratase: FO059_00985, FO059_04560, acnA (FO059_08880).
cis-Aconitate => Citrate. Citrate <=> cis-Aconitate + H2O (R01325, EC 4.2.1.3). Catalysed by aconitate hydratase A / 2-methylisocitrate dehydratase: FO059_00985, FO059_04560, acnA.
10-Formyltetrahydrofolate => 5,10-Methenyltetrahydrofolate. 5,10-Methenyltetrahydrofolate + H2O <=> 10-Formyltetrahydrofolate + H+ (R01655, EC 3.5.4.9). Catalysed by methylenetetrahydrofolate dehydrogenase (NADP+) / methenyltetrahydrofolate cyclohydrolase: FO059_04455.
5,10-Methenyltetrahydrofolate => 5,10-Methylenetetrahydrofolate. 5,10-Methylenetetrahydrofolate + NADP+ <=> 5,10-Methenyltetrahydrofolate + NADPH (R01220, EC 1.5.1.5). Catalysed by methylenetetrahydrofolate dehydrogenase (NADP+) / methenyltetrahydrofolate cyclohydrolase: FO059_04455.
5,10-Methylenetetrahydrofolate => 5-Methyltetrahydrofolate. 5-Methyltetrahydrofolate + NAD+ <=> 5,10-Methylenetetrahydrofolate + NADH + H+ (R07168, EC 1.5.1.54). Catalysed by methylenetetrahydrofolate reductase (NADH): metF (FO059_11850).
Acetate => Acetyl-CoA. ATP + Acetate + CoA <=> AMP + Diphosphate + Acetyl-CoA (R00235, EC 6.2.1.1). Catalysed by acetyl-CoA synthetase: FO059_06905, FO059_15555, acs (FO059_16405).

Name of this pathway: Carbon fixation pathways in prokaryotes - Tomitella fengzijianii
KEGG pathway toy00720
Class: Metabolism > Energy metabolism

Carbon fixation is an important pathway for autotrophs living in various environments. Plants and cyanobacteria fix CO2 as organic compounds using solar energy mainly by the reductive pentose phosphate cycle (also called Calvin cycle, Calvin-Benson cycle, or Calvin-Benson-Bassham cycle). There are, at least, five additional carbon fixation pathways known to exist in autotrophic bacteria and archaea, which differ in reducing compounds, energy source, and oxygen sensitivity of enzymes. (i) The reductive citric acid cycle (Arnon-Buchanan cycle) is found in microaerophiles and anaerobes, such as green sulfur bacteria. In one complete turn of this cycle, four molecules of CO2 are fixed by the enzymes that are sensitive to oxygen, resulting in the production of one molecule of oxaloacetate, which is itself an intermediate of the cycle. (ii) The reductive acetyl-CoA pathway (Wood-Ljungdahl pathway) is found in strictly anaerobic bacteria and archaea (Proteobacteria, Planctomycetes, Spirochaetes, and Euryarchaeota), some of which are methane-forming. A bifunctional enzyme, carbon monoxide dehydrogenase/acetyl-CoA synthase, catalyzes the reactions from CO2 to CO and from CO2 to a methyl group, and then to generate acetyl-CoA. (iii) The 3-hydroxypropionate bicycle is found in some green non-sulphur bacteria of the family Chloroflexaceae. In one complete turn of this bicycle, three molecules of bicarbonate are converted into one molecule of pyruvate. In addition, this bicycle provides the secondary benefit of useful intermediates for biosynthesis: acetyl-CoA, glyoxylate, and succinyl-CoA. (iv) The hydroxypropionate-hydroxybutyrate cycle is found in aerobic Crenarchaeota, Acidianus, Metallosphaera, and Sulfolobales. Some of the intermediates and the carboxylation reactions are the same as in the 3-hydroxypropionate bicycle. One complete turn of this cycle generates two molecules of acetyl-CoA, one of which is reutilized in the the cycle and the other is removed for cell material biosynthesis. (v) The dicarboxylate-hydroxybutyrate cycle was named after its intermediates: succinate (a kind of dicarboxylate) and hydroxybutyrate. This cycle has been found only in Ignicoccus hospitals, a strictly anaerobic hyperthermophilic archaea. Recent genome study suggests that this cycle may exist in Desulfurococcales (to which Ignicoccus belongs) and Thermoproteales (a taxon close to the origin of archaea). The first half of the cycle, from acetyl-CoA to succinate-CoA, corresponds to the reductive citric acid cycle and the latter half of the cycle, from succinate-CoA to two molecules of acetyl-CoA, corresponds to the hydroxypropionate-hydroxybutyrate cycle.

Modules complete in this genome
Phosphate acetyltransferase-acetate kinase pathway, acetyl-CoA => acetate (M00579)
